Polypeptide chain elongation in Fastidiosipila sanguinis

Class: Protein biosynthesis. Proteins placed by automatic annotation (unreviewed entries).

Other members. Genes: efp (C5Q98_03565, A0A2S0KMV2)
